Fatty Acid Degradation in Yersinia intermedia
Subsystem of 631.40 (emmamglass/ProbioticsAndWomensHealth), a genome-scale metabolic model of Yersinia intermedia. It holds 10 reactions and 16 genes.
The model file names no subsystems; reactions are grouped by the subsystem or pathway that their identifiers have in BiGG, VMH, KEGG or MetaCyc, so a group may be only a fragment of its pathway.
The model names genes by KEGG entries, such as yin:CH53_2071. These are probably homologs, not this organism's own genes.

- cis,cis-3,6-Dodecadienoyl-CoA <-> trans,cis-Lauro-2,6-dienoyl-CoA in the cytosol. cis,cis-3,6-Dodecadienoyl-CoA delta3-cis-delta2-trans-isomerase (EC 5.3.3.8), encoded by yin:CH53_2071.
- 2 Acetyl-CoA <-> CoA + Acetoacetyl-CoA in the cytosol. Acetyl-Coa C-Acyltransferase, Putative / 3-Ketoacyl-Coa Thiolase, Putative (EC 2.3.1.9), encoded by yin:CH53_2124.
- NAD + (S)-3-Hydroxybutyryl-CoA <-> Acetoacetyl-CoA + NADH + H+ in the cytosol. Long-Chain-3-Hydroxyacyl-Coa Dehydrogenase (EC 1.1.1.211, 1.1.1.35), encoded by yin:CH53_2071 or yin:CH53_438.
- 1-Alcohol + NAD <-> RCHO + NADH + H+ in the cytosol. primary_alcohol:NAD+ oxidoreductase (EC 1.1.1.1, 1.1.1.71), encoded by bxe:Bxe_C1266 or trb:HB776_05105 or yin:CH53_3264 or yin:CH53_3871 or spav:Spa2297_33335 or rle:pRL100135 or ecan:CWI88_22375 or ncl:C5F47_08205 or reh:H16_B1699.
- FAD + Butyryl-CoA <-> Crotonyl-CoA + FADH2 in the cytosol. Butanoyl-CoA:oxygen 2-oxidoreductase (EC 1.3.3.6, 1.3.8.1, 1.3.99.-), encoded by yin:CH53_2783 or rey:O5Y_28460.
- Crotonyl-CoA + H2O <-> (S)-3-Hydroxybutyryl-CoA in the cytosol. Probable Enoyl-Coa Hydratase/Isomerase (EC 4.2.1.-, 4.2.1.17, 4.2.1.55), encoded by yin:CH53_2071 or fsi:Flexsi_0403 or dex:HWD60_13890 or yin:CH53_438.
- (S)-3-Hydroxybutyryl-CoA <-> (R)-3-Hydroxybutanoyl-CoA in the cytosol. (S)-3-Hydroxybutanoyl-CoA 3-epimerase (EC 5.1.2.3), encoded by yin:CH53_2071 or yin:CH53_438.
- FADH2 + (2E)-Dodecenoyl-CoA -> FAD + Lauroyl-CoA in the cytosol. Lauroyl-CoA:(acceptor) 2,3-oxidoreductase (EC 1.3.3.6, 1.3.99.-, 1.3.99.13), encoded by yin:CH53_2783 or rey:O5Y_28460.
- FADH2 + (2E)-Octenoyl-CoA -> FAD + Octanoyl-CoA in the cytosol. Octanoyl-CoA:oxygen 2-oxidoreductase (EC 1.3.3.6, 1.3.99.-, 1.3.99.13), encoded by yin:CH53_2783 or rey:O5Y_28460.
- FADH2 + (2E)-Decenoyl-CoA -> FAD + Decanoyl-CoA in the cytosol. Decanoyl-CoA:(acceptor) 2,3-oxidoreductase (EC 1.3.3.6, 1.3.99.-, 1.3.99.13), encoded by yin:CH53_2783 or rey:O5Y_28460.